One subsystem of EMBL GEMs Ponticaulis koreensis DSM 19734, a genome-scale metabolic model of Ponticaulis koreensis DSM 19734: 6 reactions and 3 genes.
The model file names no subsystems; reactions are grouped by the subsystem or pathway that their identifiers have in BiGG, VMH, KEGG or MetaCyc, so a group may be only a fragment of its pathway.

- 3-(4-Hydroxyphenyl)pyruvate + O2 => CO2 + Homogentisate in the cytosol. 4 Hydroxyphenylpyruvateoxygen oxidoreductase (EC 1.13.11.27), encoded by WP_022693608.1.
- O2 + Homogentisate => H+ + 4 Maleylacetoacetate in the cytosol. Homogentisateoxygen 1 2 oxidoreductase  decyclizing (EC 1.13.11.5), no gene assigned.
- 4 Maleylacetoacetate => 4 Fumarylacetoacetate in the cytosol. Maleylacetoacetate isomerase (EC 5.2.1.2), encoded by WP_022693606.1.
- H2O + 4 Fumarylacetoacetate => Acetoacetate + Fumarate + H+ in the cytosol. Fumarylacetoacetase (EC 3.7.1.2), no gene assigned.
- 5-Carboxymethyl-2-hydroxymuconate => 5-Carboxy-2-oxohept-3-enedioate in the cytosol. 5 carboxymethyl 2 hydroxymuconate delta isomerase (EC 5.3.3.10), no gene assigned.
- 2-Hydroxyhepta-2-4-dienedioate <=> 2-Oxohept-3-ene-1,7-dioate in the cytosol. 2-hydroxyhepta-2,4-diene-1,7-dioate isomerase, encoded by WP_022694838.1.

Subsystem: Tyrosine metabolism